Organism: Sphingobacterium athyrii. Proteins placed by automatic annotation (unreviewed entries).

Member: mannonate dehydratase (EC 4.2.1.8). Genes: uxuA (DCO56_21565, A0A363NQ39)
  D-mannonate = 2-dehydro-3-deoxy-D-gluconate + H2O [RHEA:20097]
Member: glucuronate isomerase (EC 5.3.1.12). Genes: uxaC (DCO56_15175, A0A363NRB5)
  aldehydo-D-galacturonate = keto-D-tagaturonate [RHEA:27702]
  D-glucuronate = D-fructuronate [RHEA:13049]

Pathway: pentose and glucuronate interconversion (carbohydrate metabolism) in Sphingobacterium athyrii.
